Organism: Arabidopsis thaliana
Source: MapMan bin assignment (MapMan store resource 532)

Component FtsH1/2/5/6/8 (5):
- FTSH6 (FTSH protease 6)
- VAR2 (FtsH extracellular protease family)
- FTSH8 (FTSH protease 8)
- FTSH1 (FTSH protease 1)
- VAR1 (FtsH extracellular protease family)

Component FtsH7/9 (2):
- ftsh7 (FTSH protease 7)
- ftsh9 (FTSH protease 9)

MapMan bin: Protein homeostasis > proteolysis > metallopeptidase activities > FtsH endopeptidase activities > FtsH plastidial protease complexes
Identifier: 19.4.5.8.2
Parent bin: Protein homeostasis > proteolysis > metallopeptidase activities > FtsH endopeptidase activities
Child terms with annotated genes: Protein homeostasis > proteolysis > metallopeptidase activities > FtsH endopeptidase activities > FtsH plastidial protease complexes > component FtsH1/2/5/6/8 (5); Protein homeostasis > proteolysis > metallopeptidase activities > FtsH endopeptidase activities > FtsH plastidial protease complexes > component FtsH7/9 (2)
